EMBL GEMs Desulfovibrio fairfieldensis CCUG 45958: Glyoxylate and dicarboxylate metabolism
Organism: Desulfovibrio fairfieldensis CCUG 45958
3 reactions and 3 genes.
The model file names no subsystems; reactions are grouped by the subsystem or pathway that their identifiers have in BiGG, VMH, KEGG or MetaCyc, so a group may be only a fragment of its pathway.

reaction | equation | compartment | EC | gene rule | PMID
GLYCTO1: Glycolate oxidase | Glycolate + O2 → Glyoxylate + Hydrogen peroxide | cytosol | 1.1.3.15 | WP_062253314.1 | -
SPT_syn: Serine-glyoxilate aminotransferase | Glyoxylate + L-Serine ⇌ Glycine + Hydroxypyruvate | cytosol | 2.6.1.45 | WP_062252671.1 | -
GLYO1: Glycine oxidase | Glycine + H2O + O2 → Glyoxylate + Hydrogen peroxide + Ammonium | cytosol | 1.4.3.19, 1.4.3.3 | WP_062253907.1 | -

Genes: WP_062253314.1, WP_062253907.1, WP_062252671.1